folate polyglutamylation II

Organism: Miscanthus sinensis
Source: MsinensisCyc enzyme list, placed on PMN pathways by enzyme name (computationally predicted pathway/genome database)

Reaction steps:
1. a tetrahydrofolate + n-1 H2O => 5,6,7,8-tetrahydrofolate + n-1 L-glutamate (EC 3.4.19.9; RXN-3741)
   enzyme: Folatepolyglutamate(n), encoded by Misin16G201400, Misin17G200700, Misin17G200800, Misin16G201500, Misin16G201600
   follows step 2
2. a folylpolyglutamate(n) + L-glutamate + ATP => a folylpolyglutamate(n) + phosphate + ADP (EC 6.3.2.17; RXN-3742)
   enzyme: Tetrahydrofolate synthase, encoded by Misin02G507900, Misin01G518000, Misin01G184500, Misin02G171600

Genes (9): Misin16G201400, Misin17G200700, Misin17G200800, Misin16G201500, Misin16G201600, Misin02G507900, Misin01G518000, Misin01G184500, Misin02G171600

Identifier: PWY-2161B-PMN
Pathway class: Folate Biosynthesis
Linked pathways: tetrahydrofolate biosynthesis II

Summary (from the reference record of this pathway):
General background: Folates represent key compounds involved in one-carbon metabolism including the biosynthesis of methionine, purines, thymidylate and panthotenate [PMID 11337394]. In general, tetrahydrofolates have a γ-linked polyglutamyl tail with up to seven residues linked to the first glutamate which are subject to ongoing synthesis and turnover [PMID 11960743]. The polyglutamyl tail has been discussed as critical pre-condition for enzyme activity; whereas in contrast to that most carriers prefer monoglutamates [PMID 11310973] About the pathway: There are two enzymes involved in this pathway, the folylpolyglutamate synthase that catalyzes the conversion of folates to polyglutamates and the γ-glutamyl hydrolase (also referred to as pteroyl-γ-glutamyl hydrolase that catalyzes the opposite reaction. Both folypolylglutamate synthase and γ-glutamyl hydrolase exist in Arabidopsis as small gene families. Three cDNA's encoded for folylpolyglutamate synthetase activity (FPGS) but did not exhibit any dihydrofolate synthetase activity (DHFS). The FPGS in generating the polyglutamylated isoforms prevent the transport of unconjugated tetrahydrofolates and process their cell-compartment-dependent biosynthesis [PMID 11752472]. The γ-glutamyl hydrolase has been shown to exist in Arabidopsis in a small family of genes that are tandemly arranged on chromosome 1. Two out of those three genes encoding for the hydrolase have been recombinant expressed and partially characterized in E. coli. They differ in terms of their cleavage pattern indicating that they may complement each other in hydrolyzing the polyglutamyl tail in vivo [PMID 15961386]. It is also interesting to notice the finding that folate deglutamylation may occur extracellularly in plants although the physiological meaning remains to be determined [PMID 8912628].
